S-adenosyl-L-methionine biosynthesis in Methanococcoides burtonii DSM 6242

Class: Amino-acid biosynthesis. Proteins placed by automatic annotation (unreviewed entries).

Member: S-inosyl-L-homocysteine hydrolase (EC 3.13.1.9). Genes: ahcY (Mbur_1181, Q12WS2)
  S-inosyl-L-homocysteine + H2O = L-homocysteine + inosine [RHEA:59828]
